EMBL GEMs Methylophaga frappieri JAM7: Glycine, serine, alanine, and threonine metabolism
Organism: Methylophaga frappieri JAM7
3 reactions and 2 genes.
The model file names no subsystems; reactions are grouped by the subsystem or pathway that their identifiers have in BiGG, VMH, KEGG or MetaCyc, so a group may be only a fragment of its pathway.

reaction | equation | compartment | EC | gene rule | PMID
HSDx | L-Homoserine + NAD+ <-> L-Aspartate 4-semialdehyde + H+ + NADH | cytosol | 1.1.1.3 | WP_014703911.1 | -
L-allo-Threonine Aldolase | L-Allo-threonine -> Acetaldehyde + Glycine | cytosol | 4.1.2.5 | WP_041366723.1 | -
Threonine aldolase | L-Threonine -> Acetaldehyde + Glycine | cytosol | 4.1.2.5 | WP_041366723.1 | -